Transport, extracellular in Coprococcus comes ERR1204042 (part 2 of 2)
Subsystem of AGORA2 Coprococcus comes ERR1204042, a genome-scale metabolic model of Coprococcus comes ERR1204042, version 2.01. It holds 132 reactions and 98 genes.

57. Transport of Glycylleucine by the Apical Pept1 Amino Acid Transporters (GLYLEUPEPT1tc)
   Glycylleucine [extracellular space] + H+ [extracellular space] -> Glycylleucine [cytosol] + H+ [cytosol]
   Genes: (ERR1204042.contigs.RAST.CDS.1303 or ERR1204042.contigs.RAST.CDS.432 or ERR1204042.contigs.RAST.CDS.2971 or ERR1204042.contigs.RAST.CDS.1602 or ERR1204042.contigs.RAST.CDS.545) or (ERR1204042.contigs.RAST.CDS.2969 or ERR1204042.contigs.RAST.CDS.543 or ERR1204042.contigs.RAST.CDS.434 or ERR1204042.contigs.RAST.CDS.1305 or ERR1204042.contigs.RAST.CDS.1604) or (ERR1204042.contigs.RAST.CDS.2970 or ERR1204042.contigs.RAST.CDS.1603 or ERR1204042.contigs.RAST.CDS.1304 or ERR1204042.contigs.RAST.CDS.544 or ERR1204042.contigs.RAST.CDS.433) or (ERR1204042.contigs.RAST.CDS.1606 or ERR1204042.contigs.RAST.CDS.541 or ERR1204042.contigs.RAST.CDS.436 or ERR1204042.contigs.RAST.CDS.1307 or ERR1204042.contigs.RAST.CDS.2972)

58. Glycyl-L-methionine transport via ABC system (GLYMETabc)
   ATP [cytosol] + Glycyl-L-methionine [extracellular space] + H2O [cytosol] -> ADP [cytosol] + Glycyl-L-methionine [cytosol] + H+ [cytosol] + phosphate [cytosol]
   Genes: (ERR1204042.contigs.RAST.CDS.1303 or ERR1204042.contigs.RAST.CDS.432 or ERR1204042.contigs.RAST.CDS.2971 or ERR1204042.contigs.RAST.CDS.1602 or ERR1204042.contigs.RAST.CDS.545) or (ERR1204042.contigs.RAST.CDS.1604 or ERR1204042.contigs.RAST.CDS.543 or ERR1204042.contigs.RAST.CDS.1305 or ERR1204042.contigs.RAST.CDS.434 or ERR1204042.contigs.RAST.CDS.2969) or (ERR1204042.contigs.RAST.CDS.1304 or ERR1204042.contigs.RAST.CDS.544 or ERR1204042.contigs.RAST.CDS.2970 or ERR1204042.contigs.RAST.CDS.1603 or ERR1204042.contigs.RAST.CDS.433) or (ERR1204042.contigs.RAST.CDS.2972 or ERR1204042.contigs.RAST.CDS.1307 or ERR1204042.contigs.RAST.CDS.436 or ERR1204042.contigs.RAST.CDS.541 or ERR1204042.contigs.RAST.CDS.1606)

59. Glycyl-L-phenylalanine transport via ABC system (GLYPHEabc)
   ATP [cytosol] + Glycylphenylalanine [extracellular space] + H2O [cytosol] -> ADP [cytosol] + Glycylphenylalanine [cytosol] + H+ [cytosol] + phosphate [cytosol]
   Genes: (ERR1204042.contigs.RAST.CDS.2971 or ERR1204042.contigs.RAST.CDS.1303 or ERR1204042.contigs.RAST.CDS.432 or ERR1204042.contigs.RAST.CDS.545 or ERR1204042.contigs.RAST.CDS.1602) or (ERR1204042.contigs.RAST.CDS.2969 or ERR1204042.contigs.RAST.CDS.1305 or ERR1204042.contigs.RAST.CDS.434 or ERR1204042.contigs.RAST.CDS.543 or ERR1204042.contigs.RAST.CDS.1604) or (ERR1204042.contigs.RAST.CDS.433 or ERR1204042.contigs.RAST.CDS.1603 or ERR1204042.contigs.RAST.CDS.2970 or ERR1204042.contigs.RAST.CDS.544 or ERR1204042.contigs.RAST.CDS.1304) or (ERR1204042.contigs.RAST.CDS.1606 or ERR1204042.contigs.RAST.CDS.541 or ERR1204042.contigs.RAST.CDS.436 or ERR1204042.contigs.RAST.CDS.2972 or ERR1204042.contigs.RAST.CDS.1307)

60. Glycyl-L-proline transport via ABC system (GLYPROabc)
   ATP [cytosol] + Glycylproline [extracellular space] + H2O [cytosol] -> ADP [cytosol] + Glycylproline [cytosol] + H+ [cytosol] + phosphate [cytosol]
   Genes: (ERR1204042.contigs.RAST.CDS.432 or ERR1204042.contigs.RAST.CDS.1303 or ERR1204042.contigs.RAST.CDS.2971 or ERR1204042.contigs.RAST.CDS.1602 or ERR1204042.contigs.RAST.CDS.545) or (ERR1204042.contigs.RAST.CDS.543 or ERR1204042.contigs.RAST.CDS.434 or ERR1204042.contigs.RAST.CDS.1305 or ERR1204042.contigs.RAST.CDS.1604 or ERR1204042.contigs.RAST.CDS.2969) or (ERR1204042.contigs.RAST.CDS.433 or ERR1204042.contigs.RAST.CDS.1304 or ERR1204042.contigs.RAST.CDS.544 or ERR1204042.contigs.RAST.CDS.2970 or ERR1204042.contigs.RAST.CDS.1603) or (ERR1204042.contigs.RAST.CDS.2972 or ERR1204042.contigs.RAST.CDS.1307 or ERR1204042.contigs.RAST.CDS.436 or ERR1204042.contigs.RAST.CDS.541 or ERR1204042.contigs.RAST.CDS.1606)

61. Glycyl-L-tyrosine transport via ABC system (GLYTYRabc)
   ATP [cytosol] + Glycyl-L-tyrosine [extracellular space] + H2O [cytosol] -> ADP [cytosol] + Glycyl-L-tyrosine [cytosol] + H+ [cytosol] + phosphate [cytosol]
   Genes: (ERR1204042.contigs.RAST.CDS.2971 or ERR1204042.contigs.RAST.CDS.432 or ERR1204042.contigs.RAST.CDS.1303 or ERR1204042.contigs.RAST.CDS.545 or ERR1204042.contigs.RAST.CDS.1602) or (ERR1204042.contigs.RAST.CDS.2969 or ERR1204042.contigs.RAST.CDS.1305 or ERR1204042.contigs.RAST.CDS.434 or ERR1204042.contigs.RAST.CDS.543 or ERR1204042.contigs.RAST.CDS.1604) or (ERR1204042.contigs.RAST.CDS.433 or ERR1204042.contigs.RAST.CDS.544 or ERR1204042.contigs.RAST.CDS.1304 or ERR1204042.contigs.RAST.CDS.1603 or ERR1204042.contigs.RAST.CDS.2970) or (ERR1204042.contigs.RAST.CDS.436 or ERR1204042.contigs.RAST.CDS.1307 or ERR1204042.contigs.RAST.CDS.2972 or ERR1204042.contigs.RAST.CDS.1606 or ERR1204042.contigs.RAST.CDS.541)

62. glycine reversible transport via sodium symport (GLYt4r)
   Glycine [extracellular space] + Sodium [extracellular space] <-> Glycine [cytosol] + Sodium [cytosol]
   Genes: ERR1204042.contigs.RAST.CDS.364

63. H2O Transport via Diffusion (H2Ot)
   H2O [extracellular space] <-> H2O [cytosol]

64. Heme transport via ABC system (HEMEti), EC 3.6.3.41
   ATP [cytosol] + H2O [cytosol] + Protoheme [extracellular space] -> ADP [cytosol] + H+ [cytosol] + Protoheme [cytosol] + phosphate [cytosol]

65. hexanesulfonate transport via ABC system (HEXSabc)
   ATP [cytosol] + H2O [cytosol] + hexanesulfonate [extracellular space] -> ADP [cytosol] + H+ [cytosol] + hexanesulfonate [cytosol] + phosphate [cytosol]
   Genes: ERR1204042.contigs.RAST.CDS.1794 and unknown genes

66. Mercury (Hg+2) ABC transporter (HG2abc)
   ATP [cytosol] + H2O [cytosol] + Hg2+ [cytosol] -> ADP [cytosol] + H+ [cytosol] + Hg2+ [extracellular space] + phosphate [cytosol]
   Genes: ERR1204042.contigs.RAST.CDS.763 or ERR1204042.contigs.RAST.CDS.129 or ERR1204042.contigs.RAST.CDS.777

67. L-histidine reversible transport via proton symport (HISt2r)
   H+ [extracellular space] + L-histidine [extracellular space] <-> H+ [cytosol] + L-histidine [cytosol]

68. Hypoxanthine Transport (HYXNt)
   Hypoxanthine [extracellular space] <-> Hypoxanthine [cytosol]
   Genes: ERR1204042.contigs.RAST.CDS.1674

69. L-isoleucine reversible transport via proton symport (ILEt2r)
   H+ [extracellular space] + L-isoleucine [extracellular space] <-> H+ [cytosol] + L-isoleucine [cytosol]

70. isethionate transport via ABC system (ISETACabc)
   ATP [cytosol] + H2O [cytosol] + Isethionic acid [extracellular space] -> ADP [cytosol] + H+ [cytosol] + Isethionic acid [cytosol] + phosphate [cytosol]
   Genes: unknown genes and ERR1204042.contigs.RAST.CDS.1794

71. lactose transport via ABC system (import) (LCTSabc)
   ATP [cytosol] + H2O [cytosol] + Lactose [extracellular space] -> ADP [cytosol] + H+ [cytosol] + Lactose [cytosol] + phosphate [cytosol]

72. L-cysteate transport via ABC system (LCYSTabc)
   L-cysteate(1-) [extracellular space] + ATP [cytosol] + H2O [cytosol] -> L-cysteate(1-) [cytosol] + ADP [cytosol] + H+ [cytosol] + phosphate [cytosol]
   Genes: unknown gene and ERR1204042.contigs.RAST.CDS.1794 and unknown gene

73. L-leucine reversible transport via proton symport (LEUt2r)
   H+ [extracellular space] + L-leucine [extracellular space] <-> H+ [cytosol] + L-leucine [cytosol]

74. L-lysine reversible transport via proton symport (LYSt2r)
   H+ [extracellular space] + L-lysine [extracellular space] <-> H+ [cytosol] + L-lysine [cytosol]

75. L-Lactate Reversible Transport via Proton Symport (L_LACt2r)
   H+ [extracellular space] + L-lactate [extracellular space] <-> H+ [cytosol] + L-lactate [cytosol]

76. maltose transport via ABC system (MALTabc), EC 3.6.3.19
   ATP [cytosol] + H2O [cytosol] + Maltose [extracellular space] -> ADP [cytosol] + H+ [cytosol] + Maltose [cytosol] + phosphate [cytosol]
   Genes: ((ERR1204042.contigs.RAST.CDS.330 or ERR1204042.contigs.RAST.CDS.1393) and (ERR1204042.contigs.RAST.CDS.1394 or ERR1204042.contigs.RAST.CDS.329) and (ERR1204042.contigs.RAST.CDS.1395 or ERR1204042.contigs.RAST.CDS.328)) or ERR1204042.contigs.RAST.CDS.1228

77. maltose transport via PEP:Pyr PTS (MALTpts)
   Maltose [extracellular space] + Phosphoenolpyruvate [cytosol] -> Maltose 6-phosphate [cytosol] + Pyruvate [cytosol]
   Genes: (ERR1204042.contigs.RAST.CDS.1675 or ERR1204042.contigs.RAST.CDS.41) and ERR1204042.contigs.RAST.CDS.629 and ERR1204042.contigs.RAST.CDS.629 and unknown gene

78. mannotriose transport via ABC transporter (MANTRabc)
   ATP [cytosol] + H2O [cytosol] + mannotriose (beta-1,4) [extracellular space] -> ADP [cytosol] + H+ [cytosol] + mannotriose (beta-1,4) [cytosol] + phosphate [cytosol]

79. D-mannose transport via PEP:Pyr PTS (MANpts)
   D-Mannose [extracellular space] + Phosphoenolpyruvate [cytosol] -> D-Mannose 6-phosphate [cytosol] + Pyruvate [cytosol]
   Genes: unknown genes and (ERR1204042.contigs.RAST.CDS.41 or ERR1204042.contigs.RAST.CDS.1675) and unknown genes

80. Melibiose transport in via symport, reversible (MELIBt2r)
   H+ [extracellular space] + Melibiose [extracellular space] <-> H+ [cytosol] + Melibiose [cytosol]
   Genes: ERR1204042.contigs.RAST.CDS.101 or ERR1204042.contigs.RAST.CDS.2115

81. L-methionyl-L-alanine transport via ABC system (METALAabc)
   ATP [cytosol] + H2O [cytosol] + L-methionyl-L-alanine [extracellular space] -> ADP [cytosol] + H+ [cytosol] + L-methionyl-L-alanine [cytosol] + phosphate [cytosol]
   Genes: (ERR1204042.contigs.RAST.CDS.2971 or ERR1204042.contigs.RAST.CDS.1303 or ERR1204042.contigs.RAST.CDS.432 or ERR1204042.contigs.RAST.CDS.545 or ERR1204042.contigs.RAST.CDS.1602) or (ERR1204042.contigs.RAST.CDS.543 or ERR1204042.contigs.RAST.CDS.1305 or ERR1204042.contigs.RAST.CDS.434 or ERR1204042.contigs.RAST.CDS.1604 or ERR1204042.contigs.RAST.CDS.2969) or (ERR1204042.contigs.RAST.CDS.1603 or ERR1204042.contigs.RAST.CDS.2970 or ERR1204042.contigs.RAST.CDS.544 or ERR1204042.contigs.RAST.CDS.1304 or ERR1204042.contigs.RAST.CDS.433) or (ERR1204042.contigs.RAST.CDS.541 or ERR1204042.contigs.RAST.CDS.1606 or ERR1204042.contigs.RAST.CDS.2972 or ERR1204042.contigs.RAST.CDS.1307 or ERR1204042.contigs.RAST.CDS.436)

82. L-methionine reversible transport via proton symport (METt2r)
   H+ [extracellular space] + L-methionine [extracellular space] <-> H+ [cytosol] + L-methionine [cytosol]

83. magnesium transport via ABC system (MG2abc), EC 3.6.3.2
   ATP [cytosol] + H2O [cytosol] + magnesium [extracellular space] -> ADP [cytosol] + H+ [cytosol] + magnesium [cytosol] + phosphate [cytosol]

84. Menaquinone secretion (menaquinone 7) (MK7te)
   Menaquinone 7 [extracellular space] -> Menaquinone 7 [cytosol]

85. mannitol transport via PEP:Pyr PTS (MNLpts)
   D-Mannitol [extracellular space] + Phosphoenolpyruvate [cytosol] -> D-Mannitol 1-phosphate [cytosol] + Pyruvate [cytosol]
   Genes: unknown genes and (ERR1204042.contigs.RAST.CDS.1675 or ERR1204042.contigs.RAST.CDS.41) and unknown genes

86. manganese transport in via proton symport (MNt2)
   H+ [extracellular space] + Mn2+ [extracellular space] -> H+ [cytosol] + Mn2+ [cytosol]

87. MOPS transport via ABC system (MOPSabc)
   ATP [cytosol] + H2O [cytosol] + 3-(n-Morpholino)Propanesulfonic Acid [extracellular space] -> ADP [cytosol] + H+ [cytosol] + 3-(n-Morpholino)Propanesulfonic Acid [cytosol] + phosphate [cytosol]
   Genes: ERR1204042.contigs.RAST.CDS.1794 and unknown genes

88. methanesulfonate transport via ABC system (periplasm) (MSO3abc)
   ATP [cytosol] + H2O [cytosol] + methanesulfonate [extracellular space] -> ADP [cytosol] + H+ [cytosol] + methanesulfonate [cytosol] + phosphate [cytosol]
   Genes: unknown gene and ERR1204042.contigs.RAST.CDS.1794 and unknown gene

89. Nicotinic acid transport by proton symport reversible (NACt2r)
   H+ [cytosol] + Nicotinate [cytosol] <-> H+ [extracellular space] + Nicotinate [extracellular space]

90. Sodium Proton Antiporter (H:Na Is 1:1) (NAt3_1)
   H+ [extracellular space] + Sodium [cytosol] <-> H+ [cytosol] + Sodium [extracellular space]
   Genes: (ERR1204042.contigs.RAST.CDS.2017 or ERR1204042.contigs.RAST.CDS.2871 or ERR1204042.contigs.RAST.CDS.1389) or ((ERR1204042.contigs.RAST.CDS.1389 or ERR1204042.contigs.RAST.CDS.2017 or ERR1204042.contigs.RAST.CDS.2871) and unknown gene)

91. Transport of Ammonium ion (NH4tb), EC 3.2.1.18
   Ammonium [extracellular space] <-> Ammonium [cytosol]

92. nitrate transport via ABC system (NO3abc)
   ATP [cytosol] + H2O [cytosol] + Nitrate [extracellular space] -> ADP [cytosol] + H+ [cytosol] + Nitrate [cytosol] + phosphate [cytosol]
   Genes: ERR1204042.contigs.RAST.CDS.1793

93. O2 transport in via diffusion (O2t5i)
   O2 [extracellular space] -> O2 [cytosol]

94. Lead (Pb+2) ABC transporter (PBt)
   ATP [cytosol] + H2O [cytosol] + Lead [cytosol] -> ADP [cytosol] + H+ [cytosol] + Lead [extracellular space] + phosphate [cytosol]
   Genes: ERR1204042.contigs.RAST.CDS.763 or ERR1204042.contigs.RAST.CDS.129 or ERR1204042.contigs.RAST.CDS.777

95. phosphate transport via ABC system (PIabc), EC 3.6.3.27
   ATP [cytosol] + H2O [cytosol] + phosphate [extracellular space] -> ADP [cytosol] + H+ [cytosol] + 2 phosphate [cytosol]
   Genes: (ERR1204042.contigs.RAST.CDS.648 or ERR1204042.contigs.RAST.CDS.2834) and (ERR1204042.contigs.RAST.CDS.2833 or ERR1204042.contigs.RAST.CDS.647) and (ERR1204042.contigs.RAST.CDS.2835 or ERR1204042.contigs.RAST.CDS.649) and (ERR1204042.contigs.RAST.CDS.646 or ERR1204042.contigs.RAST.CDS.2832)

96. PIt7ir
   3 Sodium [extracellular space] + phosphate [extracellular space] -> 3 Sodium [cytosol] + phosphate [cytosol]
   Genes: ERR1204042.contigs.RAST.CDS.2277 or ERR1204042.contigs.RAST.CDS.1989 or ERR1204042.contigs.RAST.CDS.1810

97. Pantothenate transport via ECF transporter (PNTOabc)
   ATP [cytosol] + H2O [cytosol] + (R)-Pantothenate [extracellular space] -> ADP [cytosol] + H+ [cytosol] + phosphate [cytosol] + (R)-Pantothenate [cytosol]

98. Propionate transport via proton symport reversible (PPAt2r)
   H+ [cytosol] + Propionate [cytosol] <-> H+ [extracellular space] + Propionate [extracellular space]

99. L-Proline Reversible Transport via Proton Symport (PROt2r)
   H+ [extracellular space] + L-proline [extracellular space] <-> H+ [cytosol] + L-proline [cytosol]

100. Putrescine-ABC transport (PTRCabc), EC 3.6.3.31
   ATP [cytosol] + H2O [cytosol] + Putrescine [extracellular space] -> ADP [cytosol] + H+ [cytosol] + phosphate [cytosol] + Putrescine [cytosol]
   Genes: ERR1204042.contigs.RAST.CDS.787 and ERR1204042.contigs.RAST.CDS.789 and unknown gene and ERR1204042.contigs.RAST.CDS.788 and unknown genes

101. Pyridoxamine transport via ECF transporter (PYDAMabc)
   ATP [cytosol] + H2O [cytosol] + Pyridoxamine [extracellular space] -> ADP [cytosol] + H+ [cytosol] + phosphate [cytosol] + Pyridoxamine [cytosol]

102. raffinose transport via ABC system (import) (RAFFabc)
   ATP [cytosol] + H2O [cytosol] + Raffinose [extracellular space] -> ADP [cytosol] + H+ [cytosol] + phosphate [cytosol] + Raffinose [cytosol]

103. riboflavin transport in via proton symport reversible (RIBFLVt2r)
   H+ [extracellular space] + Riboflavin [extracellular space] <-> H+ [cytosol] + Riboflavin [cytosol]
   Genes: ERR1204042.contigs.RAST.CDS.578

104. salicin transport via PEP:Pyr PTS (SALCpts)
   Phosphoenolpyruvate [cytosol] + Salicin [extracellular space] -> Pyruvate [cytosol] + Salicin 6-phosphate [cytosol]
   Genes: (ERR1204042.contigs.RAST.CDS.41 or ERR1204042.contigs.RAST.CDS.1675) and unknown genes

105. D sorbitol transport via PEPPyr PTS (SBTpts)
   Phosphoenolpyruvate [cytosol] + D-glucitol [extracellular space] -> Pyruvate [cytosol] + D-Sorbitol 6-phosphate [cytosol]
   Genes: (ERR1204042.contigs.RAST.CDS.1675 or ERR1204042.contigs.RAST.CDS.41) and unknown genes

106. L-serine reversible transport via proton symport (SERt2r)
   H+ [extracellular space] + L-serine [extracellular space] <-> H+ [cytosol] + L-serine [cytosol]

107. sulfate transport in via proton symport (SO4t2)
   H+ [extracellular space] + sulfate [extracellular space] <-> H+ [cytosol] + sulfate [cytosol]
   Genes: ERR1204042.contigs.RAST.CDS.1963

108. spermidine transport via ABC system (SPMDabc), EC 3.6.3.31
   ATP [cytosol] + H2O [cytosol] + Spermidine [extracellular space] -> ADP [cytosol] + H+ [cytosol] + phosphate [cytosol] + Spermidine [cytosol]
   Genes: ERR1204042.contigs.RAST.CDS.787 and ERR1204042.contigs.RAST.CDS.789 and unknown genes and ERR1204042.contigs.RAST.CDS.788

109. stachyose transport via ABC system (import) (STYSabc)
   ATP [cytosol] + H2O [cytosol] + Stachyose [extracellular space] -> ADP [cytosol] + H+ [cytosol] + phosphate [cytosol] + Stachyose [cytosol]

110. succinate transport via proton symport (SUCCt2r)
   H+ [extracellular space] + Succinate [extracellular space] <-> H+ [cytosol] + Succinate [cytosol]

111. sucrose transport via PEP:Pyr PTS (SUCpts), EC 2.7.1.69
   Phosphoenolpyruvate [cytosol] + Sucrose [extracellular space] -> Pyruvate [cytosol] + Sucrose 6-phosphate [cytosol]
   Genes: ERR1204042.contigs.RAST.CDS.282 and unknown gene and (ERR1204042.contigs.RAST.CDS.1675 or ERR1204042.contigs.RAST.CDS.41) and ERR1204042.contigs.RAST.CDS.282

112. sulfoacetate transport via ABC system (SULFACabc)
   ATP [cytosol] + H2O [cytosol] + sulfoacetate [extracellular space] -> ADP [cytosol] + H+ [cytosol] + phosphate [cytosol] + sulfoacetate [cytosol]
   Genes: ERR1204042.contigs.RAST.CDS.1794 and unknown genes

113. taurine transport via ABC system (TAURabc), EC 3.6.3.36
   ATP [cytosol] + H2O [cytosol] + Taurine [extracellular space] -> ADP [cytosol] + H+ [cytosol] + phosphate [cytosol] + Taurine [cytosol]
   Genes: (unknown gene and ERR1204042.contigs.RAST.CDS.1794 and unknown gene) or ERR1204042.contigs.RAST.CDS.1793

114. Thiamine Transport in via Proton Antiport (THMt3)
   H+ [cytosol] + Thiamin [extracellular space] <-> H+ [extracellular space] + Thiamin [cytosol]

115. L-threonine reversible transport via proton symport (THRt2r)
   H+ [extracellular space] + L-threonine [extracellular space] <-> H+ [cytosol] + L-threonine [cytosol]

116. trehalose transport via PEP:Pyr PTS (TREpts), EC 2.7.1.69
   Phosphoenolpyruvate [cytosol] + Trehalose [extracellular space] -> Pyruvate [cytosol] + alpha,alpha-Trehalose 6-phosphate [cytosol]
   Genes: unknown gene and (ERR1204042.contigs.RAST.CDS.1675 or ERR1204042.contigs.RAST.CDS.41) and unknown genes

117. L-tryptophan reversible transport via proton symport (TRPt2r)
   H+ [extracellular space] + L-tryptophan [extracellular space] <-> H+ [cytosol] + L-tryptophan [cytosol]

118. uracil transport in via proton symport (URAt2)
   H+ [extracellular space] + uracil [extracellular space] -> H+ [cytosol] + uracil [cytosol]

119. L-valine reversible transport via proton symport (VALt2r)
   H+ [extracellular space] + L-valine [extracellular space] <-> H+ [cytosol] + L-valine [cytosol]

120. xanthine transport in via proton symport (XANt2)
   H+ [extracellular space] + Xanthine [extracellular space] -> H+ [cytosol] + Xanthine [cytosol]
   Genes: ERR1204042.contigs.RAST.CDS.3109

121. D-xylose transport via ABC system (XYLabc)
   ATP [cytosol] + H2O [cytosol] + aldehydo-D-xylose [extracellular space] -> ADP [cytosol] + H+ [cytosol] + phosphate [cytosol] + aldehydo-D-xylose [cytosol]

122. D-Xylose Reversible Transport (XYLt)
   aldehydo-D-xylose [extracellular space] <-> aldehydo-D-xylose [cytosol]
   Genes: ERR1204042.contigs.RAST.CDS.2768 or ERR1204042.contigs.RAST.CDS.2039 or ERR1204042.contigs.RAST.CDS.2465

123. zinc transport via ABC system (ZNabc), EC 3.6.3.5
   ATP [cytosol] + H2O [cytosol] + Zinc [extracellular space] -> ADP [cytosol] + H+ [cytosol] + phosphate [cytosol] + Zinc [cytosol]
   Genes: ERR1204042.contigs.RAST.CDS.3011 and unknown genes

124. Major Facilitator (Mfs) Tcdb:2.A.18.6.3 (r1144)
   L-glutamate [extracellular space] + Sodium [extracellular space] -> L-glutamate [cytosol] + Sodium [cytosol]
   Genes: ERR1204042.contigs.RAST.CDS.401

125. Y+Lat2 Utilized Transport (r1667)
   L-arginine [extracellular space] + Ornithine [cytosol] <-> L-arginine [cytosol] + Ornithine [extracellular space]
   Genes: ERR1204042.contigs.RAST.CDS.890

126. Major Facilitator(MFS) TCDB:2.A.1.14.6 (r2137)
   Chloride [extracellular space] <-> Chloride [cytosol]
   Genes: ERR1204042.contigs.RAST.CDS.2826

127. Copper transport via ABC system (Cuabc), EC 3.6.3.4
   ATP [cytosol] + Cu2+ [extracellular space] + H2O [cytosol] -> ADP [cytosol] + Cu2+ [cytosol] + H+ [cytosol] + phosphate [cytosol]
   Genes: ERR1204042.contigs.RAST.CDS.129 or ERR1204042.contigs.RAST.CDS.777 or ERR1204042.contigs.RAST.CDS.763

128. Copper export via ATPase (Cut1), EC 3.6.3, 3.6.3.4
   ATP [cytosol] + Cu2+ [cytosol] + H2O [cytosol] -> ADP [cytosol] + Cu2+ [extracellular space] + H+ [cytosol] + phosphate [cytosol]
   Genes: ERR1204042.contigs.RAST.CDS.129 or ERR1204042.contigs.RAST.CDS.777 or ERR1204042.contigs.RAST.CDS.763

129. potassium transport via uniport reversible (facilitated diffusion) (Kt1r)
   potassium [extracellular space] <-> potassium [cytosol]

130. potassium proton antiporter irreversible (Kt3)
   H+ [extracellular space] + potassium [cytosol] -> H+ [cytosol] + potassium [extracellular space]
   Genes: (ERR1204042.contigs.RAST.CDS.1858 or ERR1204042.contigs.RAST.CDS.2886) or (ERR1204042.contigs.RAST.CDS.1859 or ERR1204042.contigs.RAST.CDS.2887)

131. D-ribose transport out via ABC system (RIBABCte)
   ATP [cytosol] + H2O [cytosol] + D-ribose [cytosol] -> ADP [cytosol] + H+ [cytosol] + phosphate [cytosol] + D-ribose [extracellular space]
   Genes: unknown gene and (ERR1204042.contigs.RAST.CDS.403 or ERR1204042.contigs.RAST.CDS.2500 or ERR1204042.contigs.RAST.CDS.405) and ERR1204042.contigs.RAST.CDS.2152 and unknown gene

132. D-ribose transport via ABC system (RIBabc), EC 3.6.3.17
   ATP [cytosol] + H2O [cytosol] + D-ribose [extracellular space] -> ADP [cytosol] + H+ [cytosol] + phosphate [cytosol] + D-ribose [cytosol]
   Genes: unknown gene and (ERR1204042.contigs.RAST.CDS.403 or ERR1204042.contigs.RAST.CDS.2500 or ERR1204042.contigs.RAST.CDS.405) and ERR1204042.contigs.RAST.CDS.2152 and unknown gene